Organism: Saccharum spontaneum
Source: MapMan bin assignment (PLAZA 5.0)

Genes assigned to this bin (13):
Sspon.02G0023010-2B, Sspon.02G0040770-2C, Sspon.02G0023010-3C, Sspon.02G0051580-1C, Sspon.02G0040770-1B, Sspon.02G0023100-1A, Sspon.02G0004330-1A, Sspon.02G0023010-1P, Sspon.02G0023010-1A, Sspon.02G0051590-1C, Sspon.02G0022970-2B, Sspon.02G0022990-1A, Sspon.02G0022970-1P

MapMan bin: Protein homeostasis > proteolysis > serine-type peptidase activities > S8-class protease (subtilisin) families > protease (SBT4)
Identifier: 19.4.2.1.4
Parent bin: Protein homeostasis > proteolysis > serine-type peptidase activities > S8-class protease (subtilisin) families
